# Chromatin organisation > histone chaperone activities > FACT histone chaperone complex > component SPT16

Organism: Solanum tuberosum
Source: MapMan bin assignment (PLAZA 5.0)

Genes assigned to this bin (3):
- LOC102588201 (FACT complex subunit SPT16-like)
- LOC102589152 (FACT complex subunit SPT16-like)
- LOC102589701 (FACT complex subunit SPT16-like)

Identifier: 12.2.2.1
Parent bin: Chromatin organisation > histone chaperone activities > FACT histone chaperone complex
